A KEGG organism pathway
Organism: Companilactobacillus allii (Prokaryotes > Bacteria > Bacilli > Companilactobacillus)
Projected from a reference pathway through KEGG orthologs, so not all of it need apply to this organism.
Only part of this genome's gene assignments is listed here.

[Reactions]
* Succinate semialdehyde => Succinate. Succinate semialdehyde + NAD+ + H2O <=> Succinate + NADH + H+ (R00713, EC 1.2.1.16). Catalysed by succinate-semialdehyde dehydrogenase / glutarate-semialdehyde dehydrogenase: BTM29_02160.
* Succinate semialdehyde => Succinate. Succinate semialdehyde + NADP+ + H2O <=> Succinate + NADPH + H+ (R00714, EC 1.2.1.16, 1.2.1.79). Catalysed by succinate-semialdehyde dehydrogenase / glutarate-semialdehyde dehydrogenase: BTM29_02160.
* L-Glutamine => Ammonia + L-Glutamate. L-Glutamine + H2O <=> L-Glutamate + Ammonia (R00256, EC 6.3.5.5). Catalysed by carbamoyl-phosphate synthase large subunit: BTM29_04710.
* L-Glutamine => Carbamoyl phosphate. 2 ATP + L-Glutamine + HCO3- + H2O <=> 2 ADP + Orthophosphate + L-Glutamate + Carbamoyl phosphate (R00575, EC 6.3.5.5). Catalysed by carbamoyl-phosphate synthase large subunit: BTM29_04710.
* L-Aspartate => L-Asparagine. ATP + L-Aspartate + Ammonia <=> AMP + Diphosphate + L-Asparagine (R00483, EC 6.3.1.1). Catalysed by aspartate--ammonia ligase: BTM29_03920.
* L-Aspartate <=> L-Asparagine. ATP + L-Aspartate + L-Glutamine + H2O <=> AMP + Diphosphate + L-Asparagine + L-Glutamate (R00578, EC 6.3.5.4). Catalysed by asparagine synthase (glutamine-hydrolysing): BTM29_04600.
* L-Aspartate => N-(L-Arginino)succinate. ATP + L-Citrulline + L-Aspartate <=> AMP + Diphosphate + N-(L-Arginino)succinate (R01954, EC 6.3.4.5). Catalysed by argininosuccinate synthase: BTM29_07690.

Name of this pathway: Alanine, aspartate and glutamate metabolism - Companilactobacillus allii
KEGG pathway lalw00250
Class: Metabolism > Amino acid metabolism
